purine nucleotides de novo biosynthesis II

Organism: Sorghum bicolor
Source: SorghumCyc 1.0.1 (computationally predicted pathway/genome database)

Identifier: PWY-841
Synonyms: purine biosynthesis 2
Pathway class: Purine Nucleotide Biosynthesis
Linked pathways: 5-aminoimidazole ribonucleotide -> thiamine biosynthesis
Expected taxonomic range: Fungi
Evidence: computational

Reaction steps:
1. 5-phosphoribosyl 1-pyrophosphate + L-glutamine + H2O => 5-phospho-β-D-ribosyl-amine + diphosphate + L-glutamate (EC 2.4.2.14; PRPPAMIDOTRANS-RXN)
   enzyme: unnamed (annotated "PURSYN-PWY"), encoded by Sb03g041300.1 (SB03G041300.1), Sb09g021310.1 (SB09G021310.1)
   enzyme: amidophosphoribosyltransferase, encoded by Sb10g009590.1 (SB10G009590.1), Sb05g000440.1 (SB05G000440.1), Sb01g038460.3 (SB01G038460.3), Sb01g038460.2 (SB01G038460.2), Sb01g038460.1 (SB01G038460.1)
2. 5-phospho-β-D-ribosyl-amine + ATP + glycine => ADP + phosphate + 5-phospho-ribosyl-glycineamide (EC 6.3.4.13; GLYRIBONUCSYN-RXN)
   enzyme: unnamed (annotated "PWY-841"), encoded by Sb03g046500.1 (SB03G046500.1), Sb01g050510.1 (SB01G050510.1), Sb01g050520.1 (SB01G050520.1)
   enzyme: phosphoribosylamine-glycine ligase, encoded by Sb04g026360.1 (SB04G026360.1)
   enzyme: unnamed (annotated "PURSYN-PWY"), encoded by Sb09g026980.1 (SB09G026980.1), Sb08g006180.1 (SB08G006180.1), Sb08g006180.2 (SB08G006180.2), Sb05g007470.1 (SB05G007470.1)
3. N10-formyl-THF + 5-phospho-ribosyl-glycineamide => tetrahydrofolate + 5'-phosphoribosyl-N-formylglycineamide (EC 2.1.2.2; GART-RXN)
   enzyme: phosphoribosylglycinamide formyltransferase, encoded by Sb09g026980.1 (SB09G026980.1), Sb08g006180.2 (SB08G006180.2), Sb08g006180.1 (SB08G006180.1), Sb05g007470.1 (SB05G007470.1), Sb03g046500.1 (SB03G046500.1), Sb03g031530.1 (SB03G031530.1), Sb01g050520.1 (SB01G050520.1), Sb01g050510.1 (SB01G050510.1)
   enzyme: phosphoribosylglycinamide formyltransferase, chloroplast precursor, putative, encoded by Sb06g016970.1 (SB06G016970.1)
4. ATP + 5'-phosphoribosyl-N-formylglycineamide + L-glutamine + H2O => L-glutamate + ADP + phosphate + 5-phosphoribosyl-N-formylglycineamidine (EC 6.3.5.3; FGAMSYN-RXN)
   enzyme: omega-3 fatty acid desaturase, chloroplast precursor, putative, expressed, encoded by Sb02g003840.1 (SB02G003840.1), Sb02g043980.1 (SB02G043980.1), Sb01g010140.1 (SB01G010140.1), Sb08g000430.1 (SB08G000430.1), Sb08g000460.1 (SB08G000460.1), Sb06g031310.1 (SB06G031310.1), Sb05g000390.1 (SB05G000390.1), Sb05g000400.1 (SB05G000400.1), Sb04g029900.1 (SB04G029900.1), Sb04g029920.1 (SB04G029920.1), Sb04g029920.2 (SB04G029920.2), Sb01g038500.1 (SB01G038500.1)
5. ATP + 5-phosphoribosyl-N-formylglycineamidine => ADP + phosphate + 5-aminoimidazole ribonucleotide (EC 6.3.3.1; AIRS-RXN)
   enzyme: phosphoribosylformylglycinamidine cyclo-ligase,chloroplast/mitochondrial precursor, putative, expressed, encoded by Sb09g001230.1 (SB09G001230.1), Sb09g006040.1 (SB09G006040.1)
6. 5-aminoimidazole ribonucleotide + CO2 => 4-carboxyaminoimidazole ribonucleotide (EC 4.1.1.21; AIRCARBOXY-RXN)
   enzyme: phosphoribosylaminoimidazole carboxylase, chloroplast precursor, putative, expressed, encoded by Sb03g002690.1 (SB03G002690.1)
7. ATP + 4-carboxyaminoimidazole ribonucleotide + L-aspartate => ADP + phosphate + 5'-phosphoribosyl-4-(N-succinocarboxamide)-5-aminoimidazole (EC 6.3.2.6; SAICARSYN-RXN)
   enzyme: HAT dimerisation protein, putative, encoded by Sb03g011530.1 (SB03G011530.1), Sb03g012485.1 (SB03G012485.1), Sb03g029065.1 (SB03G029065.1), Sb03g036165.1 (SB03G036165.1), Sb02g006133.1 (SB02G006133.1), Sb02g012435.1 (SB02G012435.1), Sb02g019510.1 (SB02G019510.1), Sb02g022070.1 (SB02G022070.1), Sb02g022850.1 (SB02G022850.1), Sb02g025483.1 (SB02G025483.1), Sb02g027070.1 (SB02G027070.1), Sb01g018503.1 (SB01G018503.1), Sb01g019065.1 (SB01G019065.1), Sb01g020840.1 (SB01G020840.1), Sb0020s002120.1 (SB0020S002120.1), Sb1736s002010.1 (SB1736S002010.1), Sb0012s009210.1 (SB0012S009210.1), Sb0119s002010.1 (SB0119S002010.1), Sb0118s002010.1 (SB0118S002010.1), Sb10g009956.1 (SB10G009956.1), Sb10g021010.1 (SB10G021010.1), Sb10g023520.1 (SB10G023520.1), Sb09g001480.1 (SB09G001480.1), Sb01g027310.1 (SB01G027310.1), Sb09g006696.1 (SB09G006696.1), Sb09g007915.1 (SB09G007915.1), Sb09g008060.1 (SB09G008060.1), Sb09g017260.1 (SB09G017260.1), Sb09g028965.1 (SB09G028965.1), Sb08g007583.1 (SB08G007583.1), Sb08g014305.1 (SB08G014305.1), Sb08g019672.1 (SB08G019672.1), Sb07g004800.1 (SB07G004800.1), Sb07g005790.1 (SB07G005790.1), Sb07g007565.1 (SB07G007565.1), Sb07g015466.1 (SB07G015466.1), Sb07g015470.1 (SB07G015470.1), Sb07g017390.1 (SB07G017390.1), Sb07g021016.1 (SB07G021016.1), Sb07g021220.1 (SB07G021220.1), Sb06g006411.1 (SB06G006411.1), Sb06g014508.1 (SB06G014508.1), Sb06g014674.1 (SB06G014674.1), Sb06g015612.1 (SB06G015612.1), Sb06g025760.1 (SB06G025760.1), Sb05g003515.1 (SB05G003515.1), Sb05g004110.1 (SB05G004110.1), Sb05g007410.1 (SB05G007410.1), Sb05g009353.1 (SB05G009353.1), Sb05g010321.1 (SB05G010321.1), Sb05g026860.1 (SB05G026860.1), Sb05g027190.1 (SB05G027190.1), Sb04g011300.1 (SB04G011300.1), Sb04g012680.1 (SB04G012680.1), Sb04g019815.1 (SB04G019815.1), Sb04g022847.1 (SB04G022847.1), Sb04g023140.1 (SB04G023140.1), Sb04g023675.1 (SB04G023675.1)
   enzyme: phosphoribosylaminoimidazolesuccinocarboxamide synthase, encoded by Sb01g028140.1 (SB01G028140.1)
8. 5'-phosphoribosyl-4-(N-succinocarboxamide)-5-aminoimidazole => fumarate + AICAR (EC 4.3.2.2; AICARSYN-RXN)
   enzyme: adenylosuccinate lyase, encoded by Sb01g037570.1 (SB01G037570.1), Sb01g035950.2 (SB01G035950.2), Sb01g035950.1 (SB01G035950.1)
   enzyme: adenylosuccinate lyase, putative, expressed, encoded by Sb06g023390.1 (SB06G023390.1), Sb01g037185.1 (SB01G037185.1)
9. N10-formyl-THF + AICAR => tetrahydrofolate + phosphoribosyl-formamido-carboxamide (EC 2.1.2.3; AICARTRANSFORM-RXN)
   enzyme: bifunctional purine biosynthesis protein purH, putative, expressed, encoded by Sb07g006010.1 (SB07G006010.1), Sb06g028370.1 (SB06G028370.1)
10. phosphoribosyl-formamido-carboxamide => inosine-5'-phosphate + H2O (EC 3.5.4.10; IMPCYCLOHYDROLASE-RXN)
   enzyme: bifunctional purine biosynthesis protein purH, putative, expressed, encoded by Sb07g006010.1 (SB07G006010.1), Sb06g028370.1 (SB06G028370.1)
11. H2O + NAD+ + inosine-5'-phosphate => xanthosine-5-phosphate + NADH (EC 1.1.1.205; IMP-DEHYDROG-RXN)
   enzyme: inosine-5-monophosphate dehydrogenase 2, putative, expressed, encoded by Sb02g002640.1 (SB02G002640.1), Sb01g006320.1 (SB01G006320.1)
   enzyme: IMP dehydrogenase, encoded by Sb08g004470.1 (SB08G004470.1), Sb06g029000.1 (SB06G029000.1), Sb06g028990.1 (SB06G028990.1), Sb05g017490.1 (SB05G017490.1), Sb05g004570.1 (SB05G004570.1), Sb03g046640.1 (SB03G046640.1), Sb03g044210.1 (SB03G044210.1), Sb02g039250.1 (SB02G039250.1), Sb02g039240.1 (SB02G039240.1), Sb02g003120.3 (SB02G003120.3), Sb02g003120.2 (SB02G003120.2), Sb02g003120.1 (SB02G003120.1), Sb01g005960.1 (SB01G005960.1)
12. xanthosine-5-phosphate + H2O + L-glutamine + ATP => L-glutamate + GMP + diphosphate + AMP (EC 6.3.5.2; GMP-SYN-GLUT-RXN)
   enzyme: GMP synthase (glutamine-hydrolyzing), encoded by Sb04g030390.1 (SB04G030390.1), Sb04g030380.1 (SB04G030380.1), Sb04g005360.1 (SB04G005360.1), Sb04g005350.1 (SB04G005350.1), Sb03g011000.1 (SB03G011000.1), Sb02g025100.1 (SB02G025100.1), Sb01g011750.1 (SB01G011750.1)
   enzyme: GMP synthase, putative, expressed, encoded by Sb06g033930.1 (SB06G033930.1)
13. L-aspartate + inosine-5'-phosphate + GTP => adenylo-succinate + phosphate + GDP (EC 6.3.4.4; ADENYLOSUCCINATE-SYNTHASE-RXN)
   enzyme: adenylosuccinate synthetase, chloroplast precursor, putative, expressed, encoded by Sb01g045540.1 (SB01G045540.1), Sb01g011080.1 (SB01G011080.1)
   enzyme: adenylosuccinate synthase, encoded by Sb10g030520.1 (SB10G030520.1), Sb10g030510.1 (SB10G030510.1), Sb10g023480.1 (SB10G023480.1), Sb10g005060.1 (SB10G005060.1), Sb09g004030.1 (SB09G004030.1), Sb08g023180.1 (SB08G023180.1), Sb08g023170.1 (SB08G023170.1), Sb08g004850.1 (SB08G004850.1), Sb07g024140.3 (SB07G024140.3), Sb07g024140.2 (SB07G024140.2), Sb07g024140.1 (SB07G024140.1), Sb07g022960.1 (SB07G022960.1), Sb07g003140.1 (SB07G003140.1), Sb07g000290.1 (SB07G000290.1), Sb06g033000.1 (SB06G033000.1), Sb06g027050.1 (SB06G027050.1), Sb06g025690.1 (SB06G025690.1), Sb06g023320.1 (SB06G023320.1), Sb06g016295.1 (SB06G016295.1), Sb06g003340.3 (SB06G003340.3), Sb06g003340.2 (SB06G003340.2), Sb06g003340.1 (SB06G003340.1), Sb05g005700.1 (SB05G005700.1), Sb04g036310.1 (SB04G036310.1), Sb04g031190.1 (SB04G031190.1), Sb04g027190.1 (SB04G027190.1), Sb04g022100.1 (SB04G022100.1), Sb04g003965.1 (SB04G003965.1), Sb04g000410.1 (SB04G000410.1), Sb03g035990.1 (SB03G035990.1), Sb03g007750.1 (SB03G007750.1), Sb03g002600.1 (SB03G002600.1), Sb03g002590.1 (SB03G002590.1), Sb02g007620.1 (SB02G007620.1), Sb02g005730.1 (SB02G005730.1), Sb01g049570.1 (SB01G049570.1), Sb01g047240.1 (SB01G047240.1), Sb01g046130.1 (SB01G046130.1), Sb01g039410.1 (SB01G039410.1), Sb01g028010.1 (SB01G028010.1), Sb01g021260.1 (SB01G021260.1), Sb01g011480.1 (SB01G011480.1), Sb01g009400.1 (SB01G009400.1), Sb01g004700.1 (SB01G004700.1)
   follows step 10
14. adenylo-succinate => fumarate + AMP (EC 4.3.2.2; AMPSYN-RXN)
   enzyme: adenylosuccinate lyase, encoded by Sb01g037570.1 (SB01G037570.1), Sb01g035950.2 (SB01G035950.2), Sb01g035950.1 (SB01G035950.1)
   enzyme: adenylosuccinate lyase, putative, expressed, encoded by Sb06g023390.1 (SB06G023390.1), Sb01g037185.1 (SB01G037185.1)

Genes (167): Sb03g041300.1, Sb10g009590.1, Sb05g000440.1, Sb01g038460.3, Sb01g038460.2, Sb01g038460.1, Sb09g021310.1, Sb03g046500.1, Sb04g026360.1, Sb01g050510.1, Sb01g050520.1, Sb09g026980.1, Sb08g006180.1, Sb08g006180.2, Sb05g007470.1, Sb03g031530.1, Sb06g016970.1, Sb02g003840.1, Sb02g043980.1, Sb01g010140.1, Sb08g000430.1, Sb08g000460.1, Sb06g031310.1, Sb05g000390.1, Sb05g000400.1, Sb04g029900.1, Sb04g029920.1, Sb04g029920.2, Sb01g038500.1, Sb09g001230.1, Sb09g006040.1, Sb03g002690.1, Sb03g011530.1, Sb03g012485.1, Sb03g029065.1, Sb03g036165.1, Sb02g006133.1, Sb02g012435.1, Sb02g019510.1, Sb02g022070.1, Sb02g022850.1, Sb02g025483.1, Sb02g027070.1, Sb01g018503.1, Sb01g019065.1, Sb01g028140.1, Sb01g020840.1, Sb0020s002120.1, Sb1736s002010.1, Sb0012s009210.1, Sb0119s002010.1, Sb0118s002010.1, Sb10g009956.1, Sb10g021010.1, Sb10g023520.1, Sb09g001480.1, Sb01g027310.1, Sb09g006696.1, Sb09g007915.1, Sb09g008060.1, Sb09g017260.1, Sb09g028965.1, Sb08g007583.1, Sb08g014305.1, Sb08g019672.1, Sb07g004800.1, Sb07g005790.1, Sb07g007565.1, Sb07g015466.1, Sb07g015470.1, Sb07g017390.1, Sb07g021016.1, Sb07g021220.1, Sb06g006411.1, Sb06g014508.1, Sb06g014674.1, Sb06g015612.1, Sb06g025760.1, Sb05g003515.1, Sb05g004110.1, Sb05g007410.1, Sb05g009353.1, Sb05g010321.1, Sb05g026860.1, Sb05g027190.1, Sb04g011300.1, Sb04g012680.1, Sb04g019815.1, Sb04g022847.1, Sb04g023140.1, Sb04g023675.1, Sb01g037570.1, Sb01g035950.2, Sb01g035950.1, Sb06g023390.1, Sb01g037185.1, Sb07g006010.1, Sb06g028370.1, Sb02g002640.1, Sb01g006320.1, Sb08g004470.1, Sb06g029000.1, Sb06g028990.1, Sb05g017490.1, Sb05g004570.1, Sb03g046640.1, Sb03g044210.1, Sb02g039250.1, Sb02g039240.1, Sb02g003120.3, Sb02g003120.2, Sb02g003120.1, Sb01g005960.1, Sb04g030390.1, Sb04g030380.1, Sb04g005360.1, Sb04g005350.1, Sb03g011000.1, Sb02g025100.1, Sb01g011750.1, Sb06g033930.1, Sb01g045540.1, Sb10g030520.1, Sb10g030510.1, Sb10g023480.1, Sb10g005060.1, Sb09g004030.1, Sb08g023180.1, Sb08g023170.1, Sb08g004850.1, Sb07g024140.3, Sb07g024140.2, Sb07g024140.1, Sb07g022960.1, Sb07g003140.1, Sb07g000290.1, Sb06g033000.1, Sb06g027050.1, Sb06g025690.1, Sb06g023320.1, Sb06g016295.1, Sb06g003340.3, Sb06g003340.2, Sb06g003340.1, Sb05g005700.1, Sb01g011080.1, Sb04g036310.1, Sb04g031190.1, Sb04g027190.1, Sb04g022100.1, Sb04g003965.1, Sb04g000410.1, Sb03g035990.1, Sb03g007750.1, Sb03g002600.1, Sb03g002590.1, Sb02g007620.1, Sb02g005730.1, Sb01g049570.1, Sb01g047240.1, Sb01g046130.1, Sb01g039410.1, Sb01g028010.1, Sb01g021260.1, Sb01g011480.1, Sb01g009400.1, Sb01g004700.1
